# Nucleotide metabolism > purines > ribonucleotide (RN) anabolism

Organism: Pisum sativum
Source: MapMan bin assignment (PLAZA 5.0)

Nucleotide metabolism > purines > ribonucleotide (RN) anabolism > phosphoribosyldiphosphate 5-amidotransferase (2):
- Psat7g181880
- Psat5g003760

Nucleotide metabolism > purines > ribonucleotide (RN) anabolism > adenylosuccinate synthase (1):
Psat3g071360

Nucleotide metabolism > purines > ribonucleotide (RN) anabolism > glycinamide RN synthetase (GARS) (1):
- Psat2g146560

Nucleotide metabolism > purines > ribonucleotide (RN) anabolism > glycinamide RN transformylase (1):
- Psat6g035160

Nucleotide metabolism > purines > ribonucleotide (RN) anabolism > formylglycinamidine RN synthase (1):
Psat7g023040

Nucleotide metabolism > purines > ribonucleotide (RN) anabolism > aminoimidazole RN synthase (1):
- Psat7g045040

Nucleotide metabolism > purines > ribonucleotide (RN) anabolism > aminoimidazole RN carboxylase (1):
Psat6g145160

Nucleotide metabolism > purines > ribonucleotide (RN) anabolism > N-succinyl 5-aminoimidazole-4-carboxamide RN synthase (2):
- Psat0s4321g0120
- Psat2g068800

Nucleotide metabolism > purines > ribonucleotide (RN) anabolism > adenylosuccinate lyase (1):
Psat6g127920

Nucleotide metabolism > purines > ribonucleotide (RN) anabolism > bifunctional 5-aminoimidazole-4-carboxamide RN transformylase and IMP cyclohydrolase (2):
Psat5g186600 Psat5g222920

Identifier: 6.1.1
Parent bin: Nucleotide metabolism > purines
Child terms with annotated genes: Nucleotide metabolism > purines > ribonucleotide (RN) anabolism > phosphoribosyldiphosphate 5-amidotransferase (2); Nucleotide metabolism > purines > ribonucleotide (RN) anabolism > adenylosuccinate synthase (1); Nucleotide metabolism > purines > ribonucleotide (RN) anabolism > glycinamide RN synthetase (GARS) (1); Nucleotide metabolism > purines > ribonucleotide (RN) anabolism > glycinamide RN transformylase (1); Nucleotide metabolism > purines > ribonucleotide (RN) anabolism > formylglycinamidine RN synthase (1); Nucleotide metabolism > purines > ribonucleotide (RN) anabolism > aminoimidazole RN synthase (1); Nucleotide metabolism > purines > ribonucleotide (RN) anabolism > aminoimidazole RN carboxylase (1); Nucleotide metabolism > purines > ribonucleotide (RN) anabolism > N-succinyl 5-aminoimidazole-4-carboxamide RN synthase (2); Nucleotide metabolism > purines > ribonucleotide (RN) anabolism > adenylosuccinate lyase (1); Nucleotide metabolism > purines > ribonucleotide (RN) anabolism > bifunctional 5-aminoimidazole-4-carboxamide RN transformylase and IMP cyclohydrolase (2)
